Purine nucleoside salvage in Thioclava dalianensis

Class: Purine metabolism. Proteins placed by automatic annotation (unreviewed entries).

Other members. Genes: DL1_05290 (A0A074TGA0)
